# Peptidoglycan biosynthesis - Fructilactobacillus carniphilus
KEGG pathway fcp00550
Organism: Fructilactobacillus carniphilus (Prokaryotes > Bacteria > Bacilli > Fructilactobacillus)
Genes are placed on KEGG's reference pathway by orthology. The organism may not use every step.
Only part of this genome's gene assignments is listed here.
Class: Metabolism > Glycan biosynthesis and metabolism

Reactions:
UDP-N-acetyl-3-(1-carboxyvinyl)-D-glucosamine => UDP-N-acetylmuramate. UDP-N-acetylmuramate + NAD+ <=> UDP-N-acetyl-3-(1-carboxyvinyl)-D-glucosamine + NADH + H+ (R03191, EC 1.3.1.98). Catalysed by UDP-N-acetylmuramate dehydrogenase: murB (M3M37_04085).
UDP-N-acetylmuramate => UDP-N-acetylmuramoyl-L-alanine. ATP + UDP-N-acetylmuramate + L-Alanine <=> ADP + Orthophosphate + UDP-N-acetylmuramoyl-L-alanine (R03193, EC 6.3.2.8). Catalysed by UDP-N-acetylmuramate--alanine ligase: murC (M3M37_03000).
UDP-N-acetylmuramoyl-L-alanine => UDP-N-acetylmuramoyl-L-alanyl-D-glutamate. ATP + UDP-N-acetylmuramoyl-L-alanine + D-Glutamate <=> ADP + Orthophosphate + UDP-N-acetylmuramoyl-L-alanyl-D-glutamate (R02783, EC 6.3.2.9). Catalysed by UDP-N-acetylmuramoylalanine--D-glutamate ligase: murD (M3M37_01420).
UDPMurNAc(oyl-L-Ala-D-gamma-Glu-L-Lys-D-Ala-D-Ala) + di-trans,poly-cis-Undecaprenyl phosphate => MurAc(oyl-L-Ala-D-gamma-Glu-L-Lys-D-Ala-D-Ala)-diphospho-undecaprenol. UDPMurNAc(oyl-L-Ala-D-gamma-Glu-L-Lys-D-Ala-D-Ala) + di-trans,poly-cis-Undecaprenyl phosphate <=> UMP + MurAc(oyl-L-Ala-D-gamma-Glu-L-Lys-D-Ala-D-Ala)-diphospho-undecaprenol (R05629, EC 2.7.8.13). Catalysed by phospho-N-acetylmuramoyl-pentapeptide-transferase: mraY (M3M37_01415).
MurAc(oyl-L-Ala-D-gamma-Glu-L-Lys-D-Ala-D-Ala)-diphospho-undecaprenol => Undecaprenyl-diphospho-N-acetylmuramoyl-(N-acetylglucosamine)-L-alanyl-gamma-D-glutamyl-L-lysyl-D-alanyl-D-alanine. MurAc(oyl-L-Ala-D-gamma-Glu-L-Lys-D-Ala-D-Ala)-diphospho-undecaprenol + UDP-N-acetyl-alpha-D-glucosamine <=> Undecaprenyl-diphospho-N-acetylmuramoyl-(N-acetylglucosamine)-L-alanyl-gamma-D-glutamyl-L-lysyl-D-alanyl-D-alanine + UDP (R05662, EC 2.4.1.227). Catalysed by UDP-N-acetylglucosamine--N-acetylmuramyl-(pentapeptide) pyrophosphoryl-undecaprenol N-acetylglucosamine transferase: murG (M3M37_01425).
UDP-N-acetylmuramoyl-L-alanyl-D-glutamyl-6-carboxy-L-lysyl-D-alanyl-D-alanine + di-trans,poly-cis-Undecaprenyl phosphate => Undecaprenyl-diphospho-N-acetylmuramoyl-L-alanyl-D-glutamyl-meso-2,6-diaminopimeloyl-D-alanyl-D-alanine. UDP-N-acetylmuramoyl-L-alanyl-D-glutamyl-6-carboxy-L-lysyl-D-alanyl-D-alanine + di-trans,poly-cis-Undecaprenyl phosphate <=> UMP + Undecaprenyl-diphospho-N-acetylmuramoyl-L-alanyl-D-glutamyl-meso-2,6-diaminopimeloyl-D-alanyl-D-alanine (R05630, EC 2.7.8.13). Catalysed by phospho-N-acetylmuramoyl-pentapeptide-transferase: mraY.
Undecaprenyl-diphospho-N-acetylmuramoyl-L-alanyl-D-glutamyl-meso-2,6-diaminopimeloyl-D-alanyl-D-alanine => Undecaprenyl-diphospho-N-acetylmuramoyl-(N-acetylglucosamine)-L-alanyl-D-glutamyl-meso-2,6-diaminopimeloyl-D-alanyl-D-alanine. Undecaprenyl-diphospho-N-acetylmuramoyl-L-alanyl-D-glutamyl-meso-2,6-diaminopimeloyl-D-alanyl-D-alanine + UDP-N-acetyl-alpha-D-glucosamine <=> Undecaprenyl-diphospho-N-acetylmuramoyl-(N-acetylglucosamine)-L-alanyl-D-glutamyl-meso-2,6-diaminopimeloyl-D-alanyl-D-alanine + UDP (R05032, EC 2.4.1.227). Catalysed by UDP-N-acetylglucosamine--N-acetylmuramyl-(pentapeptide) pyrophosphoryl-undecaprenol N-acetylglucosamine transferase: murG.
UDP-N-acetyl-3-(1-carboxyvinyl)-D-glucosamine => UDP-N-acetylmuramate. UDP-N-acetylmuramate + NADP+ <=> UDP-N-acetyl-3-(1-carboxyvinyl)-D-glucosamine + NADPH + H+ (R03192, EC 1.3.1.98). Catalysed by UDP-N-acetylmuramate dehydrogenase: murB.
D-Alanine <=> D-Alanyl-D-alanine. ATP + 2 D-Alanine <=> ADP + Orthophosphate + D-Alanyl-D-alanine (R01150, EC 6.3.2.4). Catalysed by D-alanine-D-alanine ligase: M3M37_03500.
